Secondary metabolism > terpenoids > carotenoid biosynthesis > apocarotenoids
Schrenkiella parvula, MapMan bin assignment (PLAZA 5.0)

Identifier: 9.1.6.3
Parent bin: Secondary metabolism > terpenoids > carotenoid biosynthesis
Child terms with annotated genes: Secondary metabolism > terpenoids > carotenoid biosynthesis > apocarotenoids > class-CCD1 carotenoid cleavage dioxygenase (1); Secondary metabolism > terpenoids > carotenoid biosynthesis > apocarotenoids > class-CCD4 carotenoid cleavage dioxygenase (1)

Secondary metabolism > terpenoids > carotenoid biosynthesis > apocarotenoids > class-CCD1 carotenoid cleavage dioxygenase (1):
Sp5g00060

Secondary metabolism > terpenoids > carotenoid biosynthesis > apocarotenoids > class-CCD4 carotenoid cleavage dioxygenase (1):
Sp7g17870
